Organism: Ananas comosus

Inferred computationally, by protein orthology, from the curated rice pathway; names of forms and residue numbers follow that pathway's proteins.

Steps:

Step 1. Spermidine synthase
Putrescine + dc-AdoMet → MTAD + SPM
Takes place in: cytosol
Catalyst: spermidine synthase, spermidine synthase activity (EC 2.5.1.16)
Where:
  Putrescine = 1,4-butanediammonium
  dc-AdoMet = S-adenosylmethioninaminium
  MTAD = 5'-S-methyl-5'-thioadenosine
  SPM = spermidine(3+)
  spermidine synthase = any of Aco000360.1.path1, Aco029313.1.path1

Members (2): Aco000360.1.path1, Aco029313.1.path1

Pathway: Spermidine biosynthesis
Plant Reactome R-ACO-1119343; GO: spermidine biosynthetic process (GO:0008295)

Parent pathway: Amine and polyamine biosynthesis